AGORA2 Propionibacterium granulosum DSM 20700: Nucleotide salvage pathway
Organism: Propionibacterium granulosum DSM 20700
4 reactions and 5 genes.
Reactions are grouped by the subsystem they have in other AGORA2 strains.

1. Adenine Phosphoribosyltransferase (ADPT), EC 2.4.2.7, 2.4.2.8
   Adenine + 5-Phospho-alpha-D-ribose 1-diphosphate → AMP + Diphosphate  (cytoplasm)
   Genes: g.207782.CDS.570
   Rhea 16612; KEGG R00190; MetaNetX MNXR95482

2. Guanine Phosphoribosyltransferase (GUAPRT), EC 2.4.2.22, 2.4.2.7, 2.4.2.8
   Guanine + 5-Phospho-alpha-D-ribose 1-diphosphate → GMP + Diphosphate  (cytoplasm)
   Genes: g.207782.CDS.147 or g.207782.CDS.1161
   Rhea 25427; KEGG R01229; MetaNetX MNXR100409

3. Hypoxanthine Phosphoribosyltransferase (Hypoxanthine) (HXPRT), EC 2.4.2.8
   Hypoxanthine + 5-Phospho-alpha-D-ribose 1-diphosphate → IMP + Diphosphate  (cytoplasm)
   Genes: g.207782.CDS.147
   Rhea 17976; KEGG R01132; MetaNetX MNXR100752

4. uracil phosphoribosyltransferase (UPPRT), EC 2.4.2.9
   5-Phospho-alpha-D-ribose 1-diphosphate + uracil → Diphosphate + UMP  (cytoplasm)
   Genes: (g.207782.CDS.85 or g.207782.CDS.715) and g.207782.CDS.85
   KEGG R00966; MetaNetX MNXR105142